RNA polymerase - Rhodococcus oxybenzonivorans
KEGG pathway roz03020
Organism: Rhodococcus oxybenzonivorans (Prokaryotes > Bacteria > Actinomycetota > Rhodococcus)
Projected from a reference pathway through KEGG orthologs, so not all of it need apply to this organism.
Only part of this genome's gene assignments is listed here.
Class: Genetic Information Processing > Transcription

[Genes]
CBI38_19975: DNA-directed RNA polymerase subunit alpha [K03040; EC 2.7.7.6]
CBI38_08255: DNA-directed RNA polymerase subunit beta [K03043; EC 2.7.7.6]
CBI38_08260: DNA-directed RNA polymerase subunit beta' [K03046; EC 2.7.7.6]
CBI38_15955: DNA-directed RNA polymerase subunit omega [K03060; EC 2.7.7.6]
